L-methionine biosynthesis via de novo pathway in Aureobasidium namibiae CBS 147.97

Class: Amino-acid biosynthesis. Proteins placed by automatic annotation (unreviewed entries).

Sub-pathway: L-homoserine from L-aspartate
Step 2 of 3: aspartate-semialdehyde dehydrogenase (EC 1.2.1.11). Genes: M436DRAFT_79029 (A0A074XME3)
  L-aspartate 4-semialdehyde + phosphate + NADP(+) = 4-phospho-L-aspartate + NADPH + H(+) [RHEA:24284]
Step 3 of 3: homoserine dehydrogenase (EC 1.1.1.3). Genes: M436DRAFT_75699 (A0A074WAH5)
  L-homoserine + NADP(+) = L-aspartate 4-semialdehyde + NADPH + H(+) [RHEA:15761]

Not placed at a step:
Other members. Genes: M436DRAFT_54176 (A0A074WAS0)
